Pentose phosphate pathway in Fodinibius sediminis

Class: Carbohydrate degradation. Proteins placed by automatic annotation (unreviewed entries).

Sub-pathway: D-glyceraldehyde 3-phosphate and beta-D-fructose 6-phosphate from D-ribose 5-phosphate and D-xylulose 5-phosphate (non-oxidative stage)
Step 2 of 3: transaldolase (EC 2.2.1.2). Genes: tal (SAMN06265218_1254, A0A521F6T6)
  D-sedoheptulose 7-phosphate + D-glyceraldehyde 3-phosphate = D-erythrose 4-phosphate + beta-D-fructose 6-phosphate [RHEA:17053]

Sub-pathway: D-ribulose 5-phosphate from D-glucose 6-phosphate (oxidative stage)
Step 3 of 3: phosphogluconate dehydrogenase (NADP(+)-dependent, decarboxylating) (EC 1.1.1.44). Genes: SAMN06265218_103147 (A0A521BIE8)
  6-phospho-D-gluconate + NADP(+) = D-ribulose 5-phosphate + CO2 + NADPH [RHEA:10116]
